Pathway: Amino sugar and nucleotide sugar metabolism - Delftia tsuruhatensis
KEGG pathway dts00520
Organism: Delftia tsuruhatensis (Prokaryotes > Bacteria > Betaproteobacteria > Delftia)
Genes are placed on KEGG's reference pathway by orthology. The organism may not use every step.
Class: Metabolism > Glycan biosynthesis and metabolism

UDP-MurNAc biosynthesis, Fru-6P => UDP-MurNAc (module M00995, complete in this genome):
1) D-Fructose 6-phosphate => D-Glucosamine 6-phosphate. L-Glutamine + D-Fructose 6-phosphate <=> L-Glutamate + D-Glucosamine 6-phosphate (R00768, EC 2.6.1.16). Catalysed by glutamine---fructose-6-phosphate transaminase (isomerizing): BI380_25435.
2) D-Glucosamine 6-phosphate <=> alpha-D-Glucosamine 1-phosphate. alpha-D-Glucosamine 1-phosphate <=> D-Glucosamine 6-phosphate (R02060, EC 5.4.2.10). Catalysed by phosphoglucosamine mutase: BI380_31050.
3) alpha-D-Glucosamine 1-phosphate => N-Acetyl-alpha-D-glucosamine 1-phosphate. Acetyl-CoA + alpha-D-Glucosamine 1-phosphate <=> CoA + N-Acetyl-alpha-D-glucosamine 1-phosphate (R05332, EC 2.3.1.157). Catalysed by bifunctional UDP-N-acetylglucosamine pyrophosphorylase / glucosamine-1-phosphate N-acetyltransferase: BI380_25415.
4) N-Acetyl-alpha-D-glucosamine 1-phosphate => UDP-N-acetyl-alpha-D-glucosamine. UTP + N-Acetyl-alpha-D-glucosamine 1-phosphate <=> Diphosphate + UDP-N-acetyl-alpha-D-glucosamine (R00416, EC 2.7.7.23). Catalysed by bifunctional UDP-N-acetylglucosamine pyrophosphorylase / glucosamine-1-phosphate N-acetyltransferase: BI380_25415.
5) UDP-N-acetyl-alpha-D-glucosamine => UDP-N-acetyl-3-(1-carboxyvinyl)-D-glucosamine. Phosphoenolpyruvate + UDP-N-acetyl-alpha-D-glucosamine <=> UDP-N-acetyl-3-(1-carboxyvinyl)-D-glucosamine + Orthophosphate (R00660, EC 2.5.1.7). Catalysed by UDP-N-acetylglucosamine 1-carboxyvinyltransferase: BI380_27480, BI380_03325.
6) UDP-N-acetyl-3-(1-carboxyvinyl)-D-glucosamine => UDP-N-acetylmuramate. UDP-N-acetylmuramate + NAD+ <=> UDP-N-acetyl-3-(1-carboxyvinyl)-D-glucosamine + NADH + H+ (R03191, EC 1.3.1.98). Catalysed by UDP-N-acetylmuramate dehydrogenase: BI380_32020. Alternatively: UDP-N-acetylmuramate + NADP+ <=> UDP-N-acetyl-3-(1-carboxyvinyl)-D-glucosamine + NADPH + H+ (R03192, EC 1.3.1.98). Catalysed by UDP-N-acetylmuramate dehydrogenase: BI380_32020.

UDP-MurNAc biosynthesis, anhMurNAc => UDP-MurNAc (module M00996, complete in this genome):
1) 1,6-Anhydro-N-acetyl-beta-muramate => N-Acetylmuramic acid 6-phosphate. ATP + 1,6-Anhydro-N-acetyl-beta-muramate + H2O <=> ADP + N-Acetylmuramic acid 6-phosphate (R12755, EC 2.7.1.170). Catalysed by anhydro-N-acetylmuramic acid kinase: BI380_25395.
2) N-Acetylmuramic acid 6-phosphate => N-Acetylmuramate. N-Acetylmuramic acid 6-phosphate + H2O <=> N-Acetylmuramate + Orthophosphate (R11785, EC 3.1.3.105). Catalysed by N-acetyl-D-muramate 6-phosphate phosphatase: BI380_32405.
3) N-Acetylmuramate => N-Acetylmuramic acid alpha-1-phosphate. N-Acetylmuramate + ATP <=> N-Acetylmuramic acid alpha-1-phosphate + ADP (R11024, EC 2.7.1.221). Catalysed by N-acetylmuramate 1-kinase: BI380_21685.
4) N-Acetylmuramic acid alpha-1-phosphate => UDP-N-acetylmuramate. N-Acetylmuramic acid alpha-1-phosphate + UTP <=> UDP-N-acetylmuramate + Diphosphate (R11025, EC 2.7.7.99). Catalysed by N-acetyl-alpha-D-muramate 1-phosphate uridylyltransferase: BI380_20010.

GDP-D-Rha4N biosynthesis, Fru-6P => GDP-D-Rha4N (module M01006, complete in this genome):
1) D-Fructose 6-phosphate <=> D-Mannose 6-phosphate. D-Mannose 6-phosphate <=> D-Fructose 6-phosphate (R00772, EC 5.3.1.8). Catalysed by mannose-1-phosphate guanylyltransferase / mannose-6-phosphate isomerase: BI380_27060.
2) D-Mannose 6-phosphate <=> D-Mannose 1-phosphate (R01818, EC 5.4.2.8). Catalysed by phosphomannomutase: BI380_05825.
3) D-Mannose 1-phosphate <=> GDP-mannose. GTP + D-Mannose 1-phosphate <=> Diphosphate + GDP-mannose (R00885, EC 2.7.7.13). Catalysed by mannose-1-phosphate guanylyltransferase / mannose-6-phosphate isomerase: BI380_27060.
4) GDP-mannose => GDP-4-dehydro-6-deoxy-D-mannose. GDP-mannose <=> GDP-4-dehydro-6-deoxy-D-mannose + H2O (R00888, EC 4.2.1.47). Catalysed by GDPmannose 4,6-dehydratase: BI380_27065.
5) GDP-4-dehydro-6-deoxy-D-mannose => GDP-4-amino-4,6-dideoxy-alpha-D-mannose. GDP-4-amino-4,6-dideoxy-alpha-D-mannose + 2-Oxoglutarate <=> GDP-4-dehydro-6-deoxy-D-mannose + L-Glutamate (R10460, EC 2.6.1.102). Catalysed by perosamine synthetase: BI380_22405.

Further reactions:
D-Glucose 1-phosphate <=> UDP-glucose. UTP + D-Glucose 1-phosphate <=> Diphosphate + UDP-glucose (R00289, EC 2.7.7.9). Catalysed by UTP--glucose-1-phosphate uridylyltransferase: BI380_13145.
UDP-glucose <=> UDP-alpha-D-galactose (R00291, EC 5.1.3.2). Catalysed by UDP-glucose 4-epimerase: BI380_27380.
UDP-N-acetyl-alpha-D-glucosamine <=> UDP-N-acetyl-D-mannosamine (R00420, EC 5.1.3.14). Catalysed by UDP-N-acetylglucosamine 2-epimerase (non-hydrolysing): BI380_08560.
N-Acetyl-D-glucosamine => N-Acetyl-alpha-D-glucosamine 1-phosphate. N-Acetyl-D-glucosamine + ATP <=> N-Acetyl-alpha-D-glucosamine 1-phosphate + ADP (R08968, EC 2.7.1.162, 2.7.1.-). Catalysed by N-acetylmuramate 1-kinase: BI380_21685.
Chitobiose => N-Acetyl-D-glucosamine. Chitobiose + H2O <=> 2 N-Acetyl-D-glucosamine (R00022, EC 3.2.1.52). Catalysed by beta-N-acetylhexosaminidase: BI380_28985.
alpha-D-Glucose 6-phosphate <=> beta-D-Fructose 6-phosphate (R02740, EC 5.3.1.9). Catalysed by glucose-6-phosphate isomerase: BI380_26675, BI380_27120.
alpha-D-Glucose 6-phosphate <=> D-Fructose 6-phosphate (R13199, EC 5.3.1.9). Catalysed by glucose-6-phosphate isomerase: BI380_26675, BI380_27120.
D-Mannose => D-Mannose 6-phosphate. Protein N(pi)-phospho-L-histidine + D-Mannose <=> Protein histidine + D-Mannose 6-phosphate (R02630, EC 2.7.1.191). Catalysed by mannose PTS system EIIA component: BI380_23990.
D-Fructose => D-Fructose 6-phosphate. ATP + D-Fructose <=> ADP + D-Fructose 6-phosphate (R00760, EC 2.7.1.4). Catalysed by fructokinase: BI380_27155.

Other genes on the map:
BI380_30480: CDP-6-deoxy-delta-3,4-glucoseen reductase [K00523; EC 1.17.1.1]
BI380_13270: CDP-6-deoxy-delta-3,4-glucoseen reductase [K00523; EC 1.17.1.1]

Modules complete in this genome:
UDP-GlcNAc biosynthesis, prokaryotes, Fru-6P => UDP-GlcNAc (M00909)
UDP-MurNAc biosynthesis, Fru-6P => UDP-MurNAc (M00995)
GDP-D-Rha4N biosynthesis, Fru-6P => GDP-D-Rha4N (M01006)
UDP-MurNAc biosynthesis, anhMurNAc => UDP-MurNAc (M00996)
GDP-Man biosynthesis, Fru-6P => GDP-Man (M01000)
